Glutathione metabolism - Ostrinia furnacalis (Asian corn borer)
KEGG pathway ofu00480
Organism: Ostrinia furnacalis (Asian corn borer) (Eukaryotes > Animals > Insects > Lepidoptera)
Projected from a reference pathway through KEGG orthologs, so not all of it need apply to this organism.
Class: Metabolism > Metabolism of other amino acids

[Glutathione biosynthesis, glutamate => glutathione (module M00118, complete in this genome)]
Step 1: L-Glutamate => gamma-L-Glutamyl-L-cysteine. ATP + L-Glutamate + L-Cysteine <=> ADP + Orthophosphate + gamma-L-Glutamyl-L-cysteine (R00894, EC 6.3.2.2). Catalysed by glutamate---cysteine ligase catalytic subunit: Gclc (114363540); glutamate---cysteine ligase regulatory subunit: Gclm (114357351).
Step 2: gamma-L-Glutamyl-L-cysteine => Glutathione. ATP + gamma-L-Glutamyl-L-cysteine + Glycine <=> ADP + Orthophosphate + Glutathione (R00497, EC 6.3.2.3). Catalysed by glutathione synthase: 114364085.

[Further reactions]
- gamma-L-Glutamyl-L-cysteine => L-Cysteine + 5-Oxoproline. gamma-L-Glutamyl-L-cysteine <=> 5-Oxoproline + L-Cysteine (R02743, EC 4.3.2.9). Catalysed by gamma-glutamylcyclotransferase: 114351739, 114351740, 114351741.
- 5-Oxoproline => L-Glutamate. ATP + 5-Oxoproline + 2 H2O <=> ADP + Orthophosphate + L-Glutamate (R00251, EC 3.5.2.9). Catalysed by 5-oxoprolinase (ATP-hydrolysing): 114350208.
- Glutathione => Cys-Gly + L-Glutamate. Glutathione + H2O <=> Cys-Gly + L-Glutamate (R00494, EC 3.4.19.13). Catalysed by gamma-glutamyltranspeptidase / glutathione hydrolase: 114351526; gamma-glutamyltranspeptidase / glutathione hydrolase / leukotriene-C4 hydrolase: 114355934, 114356874.
- Cys-Gly => Glycine + L-Cysteine. Cys-Gly + H2O <=> L-Cysteine + Glycine (R00899, EC 3.4.11.1, 3.4.11.2). Catalysed by leucyl aminopeptidase: Dip-B (114353218), 114364312, 114365491; aminopeptidase N: 114350973, 114361327, 114361393, 114361404, Apn2 (114361414), 114361540, 114366310.
- Glutathione + L-Amino acid => (5-L-Glutamyl)-L-amino acid + Cys-Gly. Glutathione + L-Amino acid <=> Cys-Gly + (5-L-Glutamyl)-L-amino acid (R01262, EC 2.3.2.2). Catalysed by gamma-glutamyltranspeptidase / glutathione hydrolase: 114351526; gamma-glutamyltranspeptidase / glutathione hydrolase / leukotriene-C4 hydrolase: 114355934, 114356874.
- (5-L-Glutamyl)-L-amino acid <=> 5-Oxoproline + L-Amino acid (R03749, EC 4.3.2.9). Catalysed by gamma-glutamylcyclotransferase: 114351739, 114351740, 114351741.
- Glutathione => Glutathione disulfide. Insulin + 2 Glutathione <=> Reduced insulin + Glutathione disulfide (R02824, EC 1.8.4.2). Catalysed by protein-disulfide reductase (glutathione): 114365411.
- Glutathione => Glutathione disulfide. Lipid hydroperoxide + 2 Glutathione <=> Lipid + Glutathione disulfide + 2 H2O (R03167, EC 1.11.1.12). Catalysed by phospholipid-hydroperoxide glutathione peroxidase: Gtpx (114360488).
- RX + Glutathione => R-S-Glutathione. RX + Glutathione <=> Halide + R-S-Glutathione (R03522, EC 2.5.1.18). Catalysed by glutathione S-transferase: 114351143, 114351144, 114352693, 114352694, 114352930, gfzf (114353950), GSTe6 (114354139), 114354591, GSTt1 (114357527), GSTo2 (114358125), GSTd2 (114359747), GSTd3 (114359748), 114360772, 114360773, GSTd1 (114360811), 114362834, GSTe2 (114363146), GSTo3 (114363188), 114366528; prostaglandin-H2 D-isomerase / glutathione transferase: GSTs1 (114355002), 114365341.
- R-S-Glutathione => R-S-Cysteinylglycine + L-Glutamate. R-S-Glutathione + H2O <=> R-S-Cysteinylglycine + L-Glutamate (R03916, EC 2.3.2.2). Catalysed by gamma-glutamyltranspeptidase / glutathione hydrolase: 114351526; gamma-glutamyltranspeptidase / glutathione hydrolase / leukotriene-C4 hydrolase: 114355934, 114356874.
- R-S-Cysteinylglycine => S-Substituted L-cysteine + Glycine. R-S-Cysteinylglycine + H2O <=> S-Substituted L-cysteine + Glycine (R04951, EC 3.4.11.1, 3.4.11.2). Catalysed by leucyl aminopeptidase: Dip-B, 114364312, 114365491; aminopeptidase N: 114350973, 114361327, 114361393, 114361404, Apn2, 114361540, 114366310.
- Glutathione => Glutathione disulfide. Protein dithiol + Glutathione disulfide <=> Protein disulfide + 2 Glutathione (R03915, EC 1.8.4.2). Catalysed by protein-disulfide reductase (glutathione): 114365411.
- Glutathione <=> Cys-Gly + 5-Oxoproline (R11861, EC 4.3.2.7). Catalysed by glutathione-specific gamma-glutamylcyclotransferase: 114351040, 114352818.
- Glutathione => Glutathione disulfide. 2 Glutathione + ROOH <=> Glutathione disulfide + H2O + ROH (R12578, EC 1.11.1.27). Catalysed by peroxiredoxin 6: Prx6a (114366187).
- Spermidine => Spermine. S-Adenosylmethioninamine + Spermidine <=> 5'-Methylthioadenosine + Spermine (R02869, EC 2.5.1.22). Catalysed by spermine synthase: Sms (114360753).
- Tryparedoxin => Tryparedoxin disulfide. 2'-Deoxyribonucleoside diphosphate + Tryparedoxin disulfide + H2O <=> Ribonucleoside diphosphate + Tryparedoxin (R08363, EC 1.17.4.1). Catalysed by ribonucleoside-diphosphate reductase subunit M1: RnrL (114349888), 114357256; ribonucleoside-diphosphate reductase subunit M2: RnrS (114353245).
- Trypanothione => Trypanothione disulfide. 2'-Deoxyribonucleoside diphosphate + Trypanothione disulfide + H2O <=> Ribonucleoside diphosphate + Trypanothione (R08364, EC 1.17.4.1). Catalysed by ribonucleoside-diphosphate reductase subunit M1: RnrL, 114357256; ribonucleoside-diphosphate reductase subunit M2: RnrS.
- NADP+ => NADPH. Isocitrate + NADP+ <=> 2-Oxoglutarate + CO2 + NADPH + H+ (R00267, EC 1.1.1.42). Catalysed by isocitrate dehydrogenase: 114363520, Idh (114364351).
- NADP+ => NADPH. 6-Phospho-D-gluconate + NADP+ <=> D-Ribulose 5-phosphate + CO2 + NADPH + H+ (R01528, EC 1.1.1.44). Catalysed by 6-phosphogluconate dehydrogenase: Pgd (114354090).
- NADP+ => NADPH. beta-D-Glucose 6-phosphate + NADP+ <=> D-Glucono-1,5-lactone 6-phosphate + NADPH + H+ (R02736, EC 1.1.1.363, 1.1.1.49). Catalysed by glucose-6-phosphate 1-dehydrogenase: Zw (114365782).
- L-Ornithine => Putrescine. L-Ornithine <=> Putrescine + CO2 (R00670, EC 4.1.1.17). Catalysed by ornithine decarboxylase: 114357227.
- Putrescine => Spermidine. S-Adenosylmethioninamine + Putrescine <=> 5'-Methylthioadenosine + Spermidine (R01920, EC 2.5.1.16). Catalysed by spermidine synthase: SpdS (114358190).
- Cadaverine => Aminopropylcadaverine. S-Adenosylmethioninamine + Cadaverine <=> 5'-Methylthioadenosine + Aminopropylcadaverine (R08359, EC 2.5.1.16). Catalysed by spermidine synthase: SpdS.

[Modules complete in this genome]
- Glutathione biosynthesis, glutamate => glutathione (M00118)
